Pathway: D-Amino acid metabolism - Methylobacterium organophilum
KEGG pathway mog00470
Organism: Methylobacterium organophilum (Prokaryotes > Bacteria > Alphaproteobacteria > Methylobacterium)
Genes are placed on KEGG's reference pathway by orthology. The organism may not use every step.
Class: Metabolism > Metabolism of other amino acids

## Reactions
D-Ornithine <=> 5-Amino-2-oxopentanoic acid. D-Ornithine + 2-Oxo acid <=> 5-Amino-2-oxopentanoic acid + D-Amino acid (R02459, EC 2.6.1.21). Catalysed by D-alanine transaminase: MMB17_01045.
D-Arginine <=> 5-Guanidino-2-oxopentanoate. D-Arginine + 2-Oxo acid <=> 5-Guanidino-2-oxopentanoate + D-Amino acid (R02924, EC 2.6.1.21). Catalysed by D-alanine transaminase: MMB17_01045.
L-Alanine <=> D-Alanine (R00401, EC 5.1.1.1). Catalysed by alanine racemase: alr (MMB17_10430), alr (MMB17_11550).
D-Alanine <=> Pyruvate. D-Alanine + 2-Oxoglutarate <=> Pyruvate + D-Glutamate (R01148, EC 2.6.1.21). Catalysed by D-alanine transaminase: MMB17_01045.
D-Alanine => D-Alanyl-D-alanine. ATP + 2 D-Alanine <=> ADP + Orthophosphate + D-Alanyl-D-alanine (R01150, EC 6.3.2.4). Catalysed by D-alanine-D-alanine ligase: MMB17_11015.
D-Alanine <=> Pyruvate. D-Amino acid + Pyruvate <=> 2-Oxo acid + D-Alanine (R01344, EC 2.6.1.21). Catalysed by D-alanine transaminase: MMB17_01045.
D-Glutamine => D-Glutamate. D-Glutamine + H2O <=> D-Glutamate + Ammonia (R01579, EC 3.5.1.2). Catalysed by glutaminase: MMB17_23615; phosphoribosylformylglycinamidine synthase subunit PurQ / glutaminase: purQ (MMB17_12415).
D-Glutamate => UDP-N-acetylmuramoyl-L-alanyl-D-glutamate. ATP + UDP-N-acetylmuramoyl-L-alanine + D-Glutamate <=> ADP + Orthophosphate + UDP-N-acetylmuramoyl-L-alanyl-D-glutamate (R02783, EC 6.3.2.9). Catalysed by UDP-N-acetylmuramoylalanine--D-glutamate ligase: murD (MMB17_10970).
D-Glutamate => N-Acetyl-D-glutamate. D-Glutamate + Acetyl-CoA <=> N-Acetyl-D-glutamate + CoA (R13096, EC 2.3.1.-). Catalysed by D-glutamate N-acetyltransferase: MMB17_01535.
N-Acetyl-D-glutamate <=> N-Acetyl-L-glutamate (R13097, EC 5.1.1.25). Catalysed by L-Ala-D/L-Glu epimerase / N-acetyl-D-glutamate racemase: MMB17_01530.
L-Glutamate <=> D-Glutamate (R00260, EC 5.1.1.3). Catalysed by glutamate racemase: murI (MMB17_10620).
D-Serine <=> Pyruvate. D-Serine <=> Pyruvate + Ammonia (R00221, EC 4.3.1.18). Catalysed by D-serine dehydratase: MMB17_00860.
D-Phenylalanine => Phenylpyruvate. D-Phenylalanine + H2O + Quinone <=> Phenylpyruvate + Ammonia + Hydroquinone (R01374, EC 1.4.5.1). Catalysed by D-amino-acid dehydrogenase: MMB17_11555.
D-Phenylalanine <=> Phenylpyruvate. D-Phenylalanine + 2-Oxoglutarate <=> Phenylpyruvate + D-Glutamate (R01582, EC 2.6.1.21). Catalysed by D-alanine transaminase: MMB17_01045.
LL-2,6-Diaminoheptanedioate <=> meso-2,6-Diaminoheptanedioate (R02735, EC 5.1.1.7). Catalysed by diaminopimelate epimerase: dapF (MMB17_16400).
meso-2,6-Diaminoheptanedioate => L-Lysine. meso-2,6-Diaminoheptanedioate <=> L-Lysine + CO2 (R00451, EC 4.1.1.20). Catalysed by diaminopimelate decarboxylase: lysA (MMB17_12000), MMB17_17730.
D-Lysine => 6-Amino-2-oxohexanoate. D-Lysine + 2-Oxo acid <=> 6-Amino-2-oxohexanoate + D-Amino acid (R02851, EC 2.6.1.21). Catalysed by D-alanine transaminase: MMB17_01045.
